# RNA processing > pre-RNA splicing > U2-type-intron-specific major spliceosome > U2 small nuclear ribonucleoprotein particle (snRNP) > snRNP-associated protein (SR140)

Organism: Lotus japonicus
Source: MapMan bin assignment (MapMan store resource 543)

Genes assigned to this bin (1):
- lotjagi4g1v0148600

Identifier: 16.1.1.2.9
Parent bin: RNA processing > pre-RNA splicing > U2-type-intron-specific major spliceosome > U2 small nuclear ribonucleoprotein particle (snRNP)
